# Protein modification > glycosylation > N-linked glycosylation > dolichol-phosphate-glucose synthase (ALG5)

Organism: Calamus simplicifolius
Source: MapMan bin assignment (PLAZA 5.0)

Genes assigned to this bin (2):
- CALSI_Maker00014844
- CALSI_Maker00030174

Identifier: 18.1.1.3
Parent bin: Protein modification > glycosylation > N-linked glycosylation
